One subsystem of EMBL GEMs Neptuniibacter caesariensis MED92, a genome-scale metabolic model of Neptuniibacter caesariensis MED92: 9 reactions and 12 genes.
The model file names no subsystems; reactions are grouped by the subsystem or pathway that their identifiers have in BiGG, VMH, KEGG or MetaCyc, so a group may be only a fragment of its pathway.

- L-Alanine <-> D-Alanine in the cytosol. Alanine racemase (EC 5.1.1.1), encoded by WP_007020648.1.
- D-Alanine + FAD + H2O -> FADH2 + Ammonium + Pyruvate in the cytosol. D-Amino acid dehydrogenase (EC 1.4.99.1), encoded by WP_007020646.1.
- 2-Oxoglutarate + L-Alanine <-> L-Glutamate + Pyruvate in the cytosol. L-alanine transaminase (EC 2.6.1.2), encoded by WP_007020338.1 or WP_007022579.1 or WP_040662481.1.
- 2-Oxoglutarate + L-Aspartate <-> L-Glutamate + Oxaloacetate in the cytosol. Aspartate transaminase (EC 2.6.1.1), encoded by WP_007019622.1 or WP_007021836.1 or WP_007022579.1 or WP_007022656.1 or WP_007022962.1 or WP_040662481.1.
- L-Alanine + Oxaloacetate <-> L-Aspartate + Pyruvate in the cytosol. E L-alanine-alpha-keto acid aminotransferase (EC 2.6.1.12), encoded by WP_007019622.1.
- L-Aspartate -> Fumarate + Ammonium in the cytosol. L-aspartase (EC 4.3.1.1), encoded by WP_007020499.1.
- 4-Phospho-L-aspartate + H+ + NADPH -> L-Aspartate 4-semialdehyde + NADP+ + Phosphate in the cytosol. Aspartate semialdehyde dehydrogenase  irreversible (EC 1.2.1.11), encoded by WP_007022842.1.
- L-Asparagine + H2O -> L-Aspartate + Ammonium in the cytosol. L-asparaginase (EC 3.5.1.38), encoded by WP_007021743.1.
- L-Asparagine + H2O -> L-Aspartate + Ammonium in the periplasm. L-asparaginase (EC 3.5.1.38), encoded by WP_007021743.1.

Subsystem: Alanine and Aspartate Metabolism